Riboflavin biosynthesis in Stygiolobus caldivivus

Class: Cofactor biosynthesis. Proteins placed by automatic annotation (unreviewed entries).

Sub-pathway: riboflavin from 2-hydroxy-3-oxobutyl phosphate and 5-amino-6-(D-ribitylamino)uracil
Step 1 of 2: 6,7-dimethyl-8-ribityllumazine synthase (EC 2.5.1.78). Genes: ribH (KN1_19790, A0A8D5ZJY5)
  (2S)-2-hydroxy-3-oxobutyl phosphate + 5-amino-6-(D-ribitylamino)uracil = 6,7-dimethyl-8-(1-D-ribityl)lumazine + phosphate + 2 H2O + H(+) [RHEA:26152]
Step 2 of 2: riboflavin synthase (EC 2.5.1.9). Genes: KN1_19800 (A0A8D5U7D8)
  2 6,7-dimethyl-8-(1-D-ribityl)lumazine + H(+) = 5-amino-6-(D-ribitylamino)uracil + riboflavin [RHEA:20772]

Not placed at a step:
Other members. Genes: KN1_19810 (A0A8D5U7D4)
